A KEGG organism pathway
Organism: Psychrobacter cibarius (Prokaryotes > Bacteria > other Gammaproteobacteria > Psychrobacter)
The steps and any description are KEGG's general ones. This genome's genes are matched to them by orthology.

[Interactions and regulation (reference wiring, genes placed by orthology)]
  Orthophosphate is linked to phoR (relation type not given).
  phoR activates phoB by phosphorylation.
  Nitrate/Nitrite is linked to Q6344_10655 [narX] (relation type not given).
  Q6344_10655 [narX] activates narL by phosphorylation.
  narL induces expression of Q6344_10665 [narG], narH, narJ and narI.
  Potassium cation is linked to Q6344_13600 [envZ] (relation type not given).
  Q6344_13600 [envZ] activates ompR by phosphorylation.
  Q6344_13610 [rstB] activates Q6344_13615 [rstA] by phosphorylation.
  creC activates Q6344_04460 [creB] by phosphorylation.
  Q6344_06370 [cpxR] induces expression of Q6344_00940 [degP].
  Q6344_02275 [barA] activates Q6344_10005 [uvrY] by phosphorylation.
  Copper is linked to Q6344_09900 [cusS] (relation type not given).
  Q6344_09900 [cusS] activates Q6344_09895 [cusR] by phosphorylation.
  Potassium cation activates Q6344_10455 [kdpD].
  Q6344_10455 [kdpD] activates Q6344_10460 [kdpE] by phosphorylation.
  Q6344_10460 [kdpE] induces expression of kdpA, kdpB and kdpC.
  Nitrogen is linked to Q6344_04030 [glnL] (relation type not given).
  Q6344_04030 [glnL] activates Q6344_04025 [glnG] by phosphorylation.
  Q6344_04025 [glnG] induces expression of glnA/Q6344_08855 [glnA].
  Q6344_10010 [pilS] activates the complex of Q6344_10015 [pilR] + Q6344_01375 [rpoN] by phosphorylation.
  The complex of Q6344_10015 [pilR] + Q6344_01375 [rpoN] induces expression of Q6344_01635 [pilA]/Q6344_01650 [pilA].
  The complex of Q6344_12380 [pilJ] + Q6344_12370 [chpA] + Q6344_12385 [pilI] activates pilG and Q6344_12390 [pilH] by phosphorylation.
  Q6344_02295 [cheA] activates Q6344_02300 [cheY] by phosphorylation.
  Q6344_12370 [chpA] activates Q6344_12365 [chpB] by phosphorylation.
  Q6344_12365 [chpB] inhibits Q6344_12380 [pilJ] by demethylation.
  Q6344_12375 [pilK] activates Q6344_12380 [pilJ] by methylation.
  Tetrathionate is linked to Q6344_04900 [ttrS] (relation type not given).
  Q6344_04900 [ttrS] activates Q6344_04905 [ttrR] by phosphorylation.
  Q6344_00580 [algZ] activates Q6344_00585 [algR] by phosphorylation.
  Q6344_11520 [two-component system, sensor histidine kinase] activates Q6344_06335 [hptB] by phosphorylation.

[Genes]
  phoR (Q6344_12990): phosphate regulon sensor histidine kinase PhoR [K07636; EC 2.7.13.3]
  phoB (Q6344_12995): phosphate regulon transcriptional regulator PhoB [K07657]
  Q6344_09730: alkaline phosphatase D family protein [K01113; EC 3.1.3.1]
  pstS (Q6344_00545): phosphate ABC transporter substrate-binding protein PstS [K02040]
  Q6344_13600: ATP-binding protein [K07638; EC 2.7.13.3]
  ompR (Q6344_00810): two-component system response regulator OmpR [K07659]
  Q6344_06370: response regulator transcription factor [K07662]
  Q6344_13610: ATP-binding protein [K07639; EC 2.7.13.3]
  Q6344_13615: response regulator [K07661]
  Q6344_00940: Do family serine endopeptidase [K04771; EC 3.4.21.107]
  creC (Q6344_04455): two-component system sensor histidine kinase CreC [K07641; EC 2.7.13.3]
  Q6344_04460: response regulator [K07663]
  Q6344_09900: ATP-binding protein [K07644; EC 2.7.13.3]
  Q6344_09895: heavy metal response regulator transcription factor [K07665]
  Q6344_10455: DUF4118 domain-containing protein [K07646; EC 2.7.13.3]
  Q6344_10460: response regulator [K07667]
  kdpA (Q6344_10440): potassium-transporting ATPase subunit KdpA [K01546]
  kdpB (Q6344_10445): potassium-transporting ATPase subunit KdpB [K01547; EC 7.2.2.6]
  kdpC (Q6344_10450): potassium-transporting ATPase subunit KdpC [K01548]
  Q6344_10565: tripartite tricarboxylate transporter permease [K07793]
  Q6344_10560: tripartite tricarboxylate transporter TctB family protein [K07794]
  Q6344_10555: tripartite tricarboxylate transporter substrate binding protein [K07795]
  dnaA (Q6344_00005): chromosomal replication initiator protein DnaA [K02313]
  Q6344_08460: FepA family TonB-dependent siderophore receptor [K19611]
  Q6344_08105: NAD-dependent malic enzyme [K00027; EC 1.1.1.38]
  Q6344_00580: histidine kinase [K08082; EC 2.7.13.3]
  Q6344_00585: LytTR family DNA-binding domain-containing protein [K08083]
  Q6344_10655: histidine kinase [K07673; EC 2.7.13.3]
  narL (Q6344_10650): two-component system response regulator NarL [K07684]
  Q6344_10665: nitrate reductase subunit alpha [K00370; EC 1.7.5.1, 1.7.99.-]
  narH (Q6344_10670): nitrate reductase subunit beta [K00371; EC 1.7.5.1, 1.7.99.-]
  narI (Q6344_10680): respiratory nitrate reductase subunit gamma [K00374; EC 1.7.5.1, 1.7.99.-]
  narJ (Q6344_10675): nitrate reductase molybdenum cofactor assembly chaperone [K00373]
  Q6344_02275: ATP-binding protein [K07678; EC 2.7.13.3]
  Q6344_10005: response regulator [K07689]
  glnD (Q6344_02615): [protein-PII] uridylyltransferase [K00990; EC 2.7.7.59]
  Q6344_04030: histidine kinase dimerization/phospho-acceptor domain-containing protein [K07708; EC 2.7.13.3]
  Q6344_04025: sigma 54-interacting transcriptional regulator [K07712]
  glnA (Q6344_07520): type I glutamate--ammonia ligase [K01915; EC 6.3.1.2]
  Q6344_08855: glutamine synthetase family protein [K01915; EC 6.3.1.2]
  Q6344_00965: short-chain fatty acid transporter [K02106]
  Q6344_01685: thiolase family protein [K00626; EC 2.3.1.9]
  Q6344_05485: acetyl-CoA C-acetyltransferase [K00626; EC 2.3.1.9]
  Q6344_08575: acetyl-CoA C-acetyltransferase [K00626; EC 2.3.1.9]
  Q6344_10010: ATP-binding protein [K02668; EC 2.7.13.3]
  Q6344_10015: sigma-54 dependent transcriptional regulator [K02667]
  Q6344_01375: RNA polymerase factor sigma-54 [K03092]
  Q6344_01635: pilin [K02650]
  Q6344_01650: pilin [K02650]
  Q6344_02295: ATP-binding protein [K03407; EC 2.7.13.3]
  Q6344_02300: response regulator [K03413]
  Q6344_12375: CheR family methyltransferase [K02661]
  Q6344_12380: methyl-accepting chemotaxis protein [K02660]
  Q6344_12385: chemotaxis protein CheW [K02659]
  Q6344_12370: Hpt domain-containing protein [K06596]
  pilG (Q6344_12395): twitching motility response regulator PilG [K02657]
  Q6344_12390: response regulator [K02658]
  Q6344_12365: chemotaxis protein CheB [K06597]
  Q6344_06400: TRAP transporter substrate-binding protein [K11688]
  Q6344_13230: TRAP transporter substrate-binding protein [K11688]
  Q6344_13225: TRAP transporter small permease subunit [K11689]
  Q6344_13220: TRAP transporter large permease [K11690]
  Q6344_04900: PhnD/SsuA/transferrin family substrate-binding protein [K13040; EC 2.7.13.3]
  Q6344_04905: response regulator [K13041]
  Q6344_01995: amino acid ABC transporter ATP-binding protein [K10004; EC 7.4.2.1]
  Q6344_01990: ABC transporter permease subunit [K10002]
  Q6344_01985: amino acid ABC transporter permease [K10003]
  Q6344_01980: glutamate/aspartate ABC transporter substrate-binding protein [K10001]
  petA (Q6344_05000): ubiquinol-cytochrome c reductase iron-sulfur subunit [K00411; EC 7.1.1.8]
  Q6344_04995: cytochrome bc complex cytochrome b subunit [K00412]
  Q6344_04990: cytochrome c1 [K00413]
  Q6344_11495: c-type cytochrome [K08738]
  ccoN (Q6344_09465): cytochrome-c oxidase, cbb3-type subunit I [K00404; EC 7.1.1.9]
  ccoO (Q6344_09470): cytochrome-c oxidase, cbb3-type subunit II [K00405]
  Q6344_09475: CcoQ/FixQ family Cbb3-type cytochrome c oxidase assembly chaperone [K00407]
  ccoP (Q6344_09480): cytochrome-c oxidase, cbb3-type subunit III [K00406]
  Q6344_04140: cytochrome ubiquinol oxidase subunit I [K00425; EC 7.1.1.7]
  cydB (Q6344_04135): cytochrome d ubiquinol oxidase subunit II [K00426; EC 7.1.1.7]
  Q6344_05340: TolC family protein [K12340]
  Q6344_03705: polysaccharide biosynthesis/export family protein [K01991]
  Q6344_03710: low molecular weight protein-tyrosine-phosphatase [K25307; EC 3.1.3.48]
  Q6344_07670: low molecular weight protein-tyrosine-phosphatase [K25307; EC 3.1.3.48]
  Q6344_03715: polysaccharide biosynthesis tyrosine autokinase [K16692; EC 2.7.10.3]
  wecB (Q6344_00685): UDP-N-acetylglucosamine 2-epimerase (non-hydrolyzing) [K01791; EC 5.1.3.14]
  wecC (Q6344_00690): UDP-N-acetyl-D-mannosamine dehydrogenase [K02472; EC 1.1.1.336]
  Q6344_11520: ATP-binding protein [K20974; EC 2.7.13.3]
  Q6344_06335: Hpt domain-containing protein [K20976]

The pathway described above: Two-component system - Psychrobacter cibarius
KEGG pathway pcia02020
Class: Environmental Information Processing > Signal transduction
